Biotin biosynthesis in Hanamia caeni

Class: Cofactor biosynthesis. Proteins placed by automatic annotation (unreviewed entries).

Sub-pathway: 7,8-diaminononanoate from 8-amino-7-oxononanoate (SAM route)
Step 1 of 1: adenosylmethionine--8-amino-7-oxononanoate transaminase (EC 2.6.1.62). Genes: bioA (EFY79_00120, A0A3M9NR53)
  (8S)-8-amino-7-oxononanoate + S-adenosyl-L-methionine = S-adenosyl-4-methylsulfanyl-2-oxobutanoate + (7R,8S)-7,8-diammoniononanoate [RHEA:16861]

Sub-pathway: biotin from 7,8-diaminononanoate
Step 1 of 2: dethiobiotin synthase (EC 6.3.3.3). Genes: bioD (EFY79_14480, A0A3M9NAR2)
  (7R,8S)-7,8-diammoniononanoate + CO2 + ATP = (4R,5S)-dethiobiotin + ADP + phosphate + 3 H(+) [RHEA:15805]
Step 2 of 2: biotin synthase (EC 2.8.1.6). Genes: bioB (EFY79_18715, A0A3M9N936)
  (4R,5S)-dethiobiotin + (sulfur carrier)-SH + 2 reduced [2Fe-2S]-[ferredoxin] + 2 S-adenosyl-L-methionine = (sulfur carrier)-H + biotin + 2 5'-deoxyadenosine + 2 L-methionine + 2 oxidized [2Fe-2S]-[ferredoxin] [RHEA:22060]
